Organism: Tripterygium wilfordii
Source: MapMan bin assignment (PLAZA 5.0)

Genes assigned to this bin (1):
- TWI75G1874

MapMan bin: RNA biosynthesis > organelle machinery > RNA polymerase activities > plastid-encoded RNA polymerase (PEP) complex > essential co-factor components > component FLN2
Identifier: 15.6.1.2.2.12
Parent bin: RNA biosynthesis > organelle machinery > RNA polymerase activities > plastid-encoded RNA polymerase (PEP) complex > essential co-factor components
